One subsystem of EMBL GEMs Rubritalea marina DSM 17716, a genome-scale metabolic model of Rubritalea marina DSM 17716: 6 reactions and 5 genes.
The model file names no subsystems; reactions are grouped by the subsystem or pathway that their identifiers have in BiGG, VMH, KEGG or MetaCyc, so a group may be only a fragment of its pathway.

reaction | equation | compartment | EC | gene rule | PMID
Imidazoleglycerol phosphate dehydratase | D-erythro-1-(Imidazol-4-yl)glycerol 3-phosphate + H+ -> H2O + 3-(Imidazol-4-yl)-2-oxopropyl phosphate | cytosol | 4.2.1.19 | WP_018969095.1 | -
Histidinol phosphate transaminase | L-Glutamate + 3-(Imidazol-4-yl)-2-oxopropyl phosphate -> 2-Oxoglutarate + H+ + L-Histidinol phosphate | cytosol | 2.6.1.9 | WP_018969189.1 | -
Ornithine carbamoyltransferase | Carbamoyl phosphate + L Ornithine <-> L-Citrulline + H+ + Phosphate | cytosol | 2.1.3.3 | WP_018969639.1 | -
Phosphoribosyl AMP cyclohydrolase | H+ + H2O + 1-(5-Phosphoribosyl)-AMP -> 1-(5-Phosphoribosyl)-5-[(5-phosphoribosylamino)methylideneamino]imidazole-4-carboxamide | cytosol | 3.5.4.19 | WP_018970058.1 | -
L methionine S oxide reductase  trdrd | Reduced thioredoxin + L Methionine S oxide -> H2O + L-Methionine + Oxidized thioredoxin | cytosol | 1.8.4.13, 1.8.4.14 | WP_018968796.1 | -
L methionine S oxide reductase  H2O2 | Hydrogen peroxide + L-Methionine -> H2O + L Methionine S oxide | cytosol | - | WP_018968796.1 | -

Subsystem: Amino acids and related molecules